Pyrroloquinoline quinone biosynthesis in Enterovibrio nigricans DSM 22720

Class: Cofactor biosynthesis. Proteins placed by automatic annotation (unreviewed entries).

Member: pyrroloquinoline-quinone synthase (EC 1.3.3.11). Genes: pqqC (SAMN02745132_00510, A0A1T4U1J9)
  6-(2-amino-2-carboxyethyl)-7,8-dioxo-1,2,3,4,7,8-hexahydroquinoline-2,4-dicarboxylate + 3 O2 = pyrroloquinoline quinone + 2 H2O2 + 2 H2O + H(+) [RHEA:10692]
Member: PqqA peptide cyclase (EC 1.21.98.4). Genes: pqqE (SAMN02745132_00512, A0A1T4U111)
  [PQQ precursor protein] + S-adenosyl-L-methionine = E-Y cross-linked-[PQQ precursor protein] + 5'-deoxyadenosine + L-methionine + H(+) [RHEA:56836]
Other members. Genes: pqqB (SAMN02745132_00509, A0A1T4U0X1), SAMN02745132_00511 (A0A1T4U148)
